Organism: Halapricum salinum CBA1105, genome GCF_004799665.1 (Euryarchaeota); 3 of 7 orthologous groups of one pathway present.

- Dcd, dCTP deaminase (COG0717; EC 3.5.4.13): DV733_RS01350 (WP_049993391.1, 158 aa), DV733_RS09590 (WP_049994907.1, 195 aa)
  dCTP + H2O + H(+) = dUTP + NH4(+)
- ThyX, Thymidylate synthase, FAD-dependent (COG1351; EC 2.1.1.148): DV733_RS14765 (WP_049992750.1, 247 aa)
  dUMP + (6R)-5,10-methylene-5,6,7,8-tetrahydrofolate + NADPH + H(+) = dTMP + (6S)-5,6,7,8-tetrahydrofolate + NADP(+)
- Tmk, Thymidylate kinase (COG0125; EC 2.7.4.9): DV733_RS02200 (WP_049993556.1, 196 aa)
  dTMP + ATP = dTDP + ADP
Not found in this genome: NrdD (COG1328), Dut (COG0756), Dut2 (COG4508), ThyA (COG0207)

Pathway or system: Thymidylate biosynthesis.
